Pathway: Pentose phosphate pathway - Sulfurimonas paralvinellae
KEGG pathway spal00030
Organism: Sulfurimonas paralvinellae (Prokaryotes > Bacteria > Campylobacterota > Sulfurimonas)
Genes are placed on KEGG's reference pathway by orthology. The organism may not use every step.
Class: Metabolism > Carbohydrate metabolism

[Pentose phosphate pathway, non-oxidative phase, fructose-6P => ribose-5P (module M00007, complete in this genome)]
Step 1: D-Fructose 6-phosphate + D-Glyceraldehyde 3-phosphate <=> D-Erythrose 4-phosphate + D-Xylulose 5-phosphate (R01067, EC 2.2.1.1). Catalysed by transketolase: tkt (FM071_01200).
Step 2: D-Erythrose 4-phosphate + D-Fructose 6-phosphate <=> Sedoheptulose 7-phosphate + D-Glyceraldehyde 3-phosphate. Sedoheptulose 7-phosphate + D-Glyceraldehyde 3-phosphate <=> D-Erythrose 4-phosphate + D-Fructose 6-phosphate (R08575, EC 2.2.1.2). Catalysed by transaldolase: FM071_07910.
Step 3: Sedoheptulose 7-phosphate + D-Glyceraldehyde 3-phosphate <=> D-Ribose 5-phosphate + D-Xylulose 5-phosphate (R01641, EC 2.2.1.1). Catalysed by transketolase: tkt.
Step 4: D-Xylulose 5-phosphate <=> D-Ribulose 5-phosphate. D-Ribulose 5-phosphate <=> D-Xylulose 5-phosphate (R01529, EC 5.1.3.1). Catalysed by ribulose-phosphate 3-epimerase: rpe (FM071_02110).
Step 5: D-Ribulose 5-phosphate <=> D-Ribose 5-phosphate. D-Ribose 5-phosphate <=> D-Ribulose 5-phosphate (R01056, EC 5.3.1.6). Catalysed by ribose 5-phosphate isomerase B: rpiB (FM071_04655).

[Pentose phosphate pathway (Pentose phosphate cycle) (module M00004, partly present)]
Step 1: beta-D-Glucose 6-phosphate => D-Glucono-1,5-lactone 6-phosphate. Reaction R02736 or R10907. No gene is listed for this step.
Step 2: D-Glucono-1,5-lactone 6-phosphate => 6-Phospho-D-gluconate. Reaction R02035. No gene is listed for this step.
Step 3: 6-Phospho-D-gluconate => D-Ribulose 5-phosphate. Reaction R01528 or R10221. No gene is listed for this step.
Step 4: D-Ribulose 5-phosphate <=> D-Xylulose 5-phosphate. Reaction R01529 (rpe), as in step 4 of module M00007.
Step 5: From the product of step 3: D-Ribulose 5-phosphate <=> D-Ribose 5-phosphate. Reaction R01056 (rpiB), as in step 5 of module M00007.
Step 6: D-Ribose 5-phosphate + D-Xylulose 5-phosphate <=> Sedoheptulose 7-phosphate + D-Glyceraldehyde 3-phosphate. Reaction R01641 (tkt), as in step 3 of module M00007.
Step 7: Sedoheptulose 7-phosphate + D-Glyceraldehyde 3-phosphate <=> D-Erythrose 4-phosphate + D-Fructose 6-phosphate. Reaction R08575 (FM071_07910), as in step 2 of module M00007.
Step 8: D-Erythrose 4-phosphate + D-Xylulose 5-phosphate <=> D-Fructose 6-phosphate + D-Glyceraldehyde 3-phosphate. Reaction R01067 (tkt), as in step 1 of module M00007.
Step 9: D-Fructose 6-phosphate <=> alpha-D-Glucose 6-phosphate. alpha-D-Glucose 6-phosphate <=> D-Fructose 6-phosphate (R13199, EC 5.3.1.9). Catalysed by glucose-6-phosphate isomerase: FM071_07105.
Step 10: alpha-D-Glucose 6-phosphate <=> beta-D-Glucose 6-phosphate (R02739, EC 5.3.1.9). Catalysed by glucose-6-phosphate isomerase: FM071_07105.

[Formaldehyde assimilation, ribulose monophosphate pathway (module M00345, partly present)]
Step 1: D-Ribulose 5-phosphate + Formaldehyde <=> D-arabino-Hex-3-ulose 6-phosphate. Reaction R05338. No gene is listed for this step.
Step 2: D-arabino-Hex-3-ulose 6-phosphate <=> D-Fructose 6-phosphate. Reaction R05339. No gene is listed for this step.
Step 3: D-Fructose 6-phosphate => D-Fructose 1,6-bisphosphate. ATP + D-Fructose 6-phosphate <=> ADP + D-Fructose 1,6-bisphosphate (R00756, EC 2.7.1.11). Catalysed by 6-phosphofructokinase 1: FM071_07585.
Step 4: D-Fructose 1,6-bisphosphate <=> D-Glyceraldehyde 3-phosphate. D-Fructose 1,6-bisphosphate <=> Glycerone phosphate + D-Glyceraldehyde 3-phosphate (R01068, EC 4.1.2.13). Catalysed by fructose-bisphosphate aldolase, class II: fbaA (FM071_08030); fructose-bisphosphate aldolase / 6-deoxy-5-ketofructose 1-phosphate synthase: FM071_05630.

[Further reactions]
- D-Ribose 5-phosphate <=> 5-Phospho-alpha-D-ribose 1-diphosphate. ATP + D-Ribose 5-phosphate <=> AMP + 5-Phospho-alpha-D-ribose 1-diphosphate (R01049, EC 2.7.6.1). Catalysed by ribose-phosphate pyrophosphokinase: FM071_07635.
- D-Fructose 1,6-bisphosphate => D-Fructose 6-phosphate. D-Fructose 1,6-bisphosphate + H2O <=> D-Fructose 6-phosphate + Orthophosphate (R00762, EC 3.1.3.11). Catalysed by fructose-1,6-bisphosphatase I: FM071_05060.
- alpha-D-Glucose 6-phosphate <=> beta-D-Fructose 6-phosphate (R02740, EC 5.3.1.9). Catalysed by glucose-6-phosphate isomerase: FM071_07105.
- alpha-D-Ribose 1-phosphate <=> D-Ribose 5-phosphate (R01057, EC 5.4.2.2). Catalysed by phosphomannomutase / phosphoglucomutase: FM071_02520.

[Modules complete in this genome]
- PRPP biosynthesis, ribose-5P => PRPP (M00005)
- Pentose phosphate pathway, non-oxidative phase, fructose-6P => ribose-5P (M00007)
